Organism: Beta vulgaris
Source: MapMan bin assignment (PLAZA 5.0)

Component NOC1/SWA2 (1):
EL10Ac7g16459

Component NOC2 (3):
EL10Ac2g03569, EL10Ac7g16185, EL10Ac8g18388

Component NOC3 (1):
EL10Ac2g03277

MapMan bin: Protein biosynthesis > ribosome biogenesis > large ribosomal subunit (LSU) > LSU processome > pre-60S ribosomal subunit nuclear export > NOC export complexes
Identifier: 17.1.2.2.2.1
Parent bin: Protein biosynthesis > ribosome biogenesis > large ribosomal subunit (LSU) > LSU processome > pre-60S ribosomal subunit nuclear export
Child terms with annotated genes: Protein biosynthesis > ribosome biogenesis > large ribosomal subunit (LSU) > LSU processome > pre-60S ribosomal subunit nuclear export > NOC export complexes > component NOC1/SWA2 (1); Protein biosynthesis > ribosome biogenesis > large ribosomal subunit (LSU) > LSU processome > pre-60S ribosomal subunit nuclear export > NOC export complexes > component NOC2 (3); Protein biosynthesis > ribosome biogenesis > large ribosomal subunit (LSU) > LSU processome > pre-60S ribosomal subunit nuclear export > NOC export complexes > component NOC3 (1)
